Pathway: Teichoic acid biosynthesis - Pseudomonas alvandae SWRI17
KEGG pathway palv00552
Organism: Pseudomonas alvandae SWRI17 (Prokaryotes > Bacteria > other Gammaproteobacteria > Pseudomonas)
Genes are placed on KEGG's reference pathway by orthology. The organism may not use every step.
Class: Metabolism > Glycan biosynthesis and metabolism

Teichoic acids (TAs) are a class of cell surface glycopolymers found in the cell wall of Gram-positive bacteria. They are anionic polymers consisting of glycerol phosphate (GroP) or ribitol phosphate (RboP) repeat units linked by phosphodiester bonds. There are two types of teichoic acids: wall teichoic acid (WTA), which is attached to peptidoglycan by a disaccharide linkage unit, and lipoteichoic acid (LTA), which is attached to the plasma membrane by the Glc-DAG anchor. The repat units of both WTA and LTA may further be modified by glycosyl residues and/or D-alanine esters, generating structural variations.

Reactions
di-trans,poly-cis-Undecaprenyl diphosphate => di-trans,poly-cis-Undecaprenyl phosphate. di-trans,poly-cis-Undecaprenyl diphosphate + H2O <=> di-trans,poly-cis-Undecaprenyl phosphate + Orthophosphate (R05627, EC 3.6.1.27). Catalysed by undecaprenyl-diphosphatase: KSS97_13470.
UDP-N-acetyl-alpha-D-glucosamine => UDP-2-acetamido-4-dehydro-2,6-dideoxyglucose. UDP-N-acetyl-alpha-D-glucosamine <=> UDP-2-acetamido-4-dehydro-2,6-dideoxyglucose + H2O (R10266, EC 4.2.1.135). Catalysed by UDP-N-acetylglucosamine 4,6-dehydratase: KSS97_20625.

Compounds on the reference map, across all species
UDP-N-acetyl-alpha-D-glucosamine; Choline; D-Alanine; CDP-choline; Phosphatidylglycerol; CDP-glycerol; Choline phosphate; 1,2-Diacyl-sn-glycerol; CDP-ribitol; di-trans,poly-cis-Undecaprenyl diphosphate; UDP-2-acetamido-4-dehydro-2,6-dideoxyglucose; di-trans,poly-cis-Undecaprenyl phosphate; N-Acetyl-beta-D-mannosaminyl-(1->4)-N-acetyl-alpha-D-glucosaminyl-diphospho-ditrans,octacis-undecaprenol; UDP-D-glucose; UDP-D-galactose; UDP-N-acetyl-D-glucosamine; UDP-N-acetyl-D-galactosamine; UDP-N-acetyl-D-mannosamine; beta-GlcNAc-P-undecaprenol; N-Acetyl-alpha-D-glucosaminyl-diphospho-ditrans,octacis-undecaprenol; 4-O-[(2R)-1-Glycerophospho]-N-acetyl-beta-D-mannosaminyl-(1->4)-N-acetyl-alpha-D-glucosaminyl-diphospho-ditrans,octacis-undecaprenol; PolyGroP-WTA; alpha-Glycosylated WTA; Und-PP-GlcNAc-ManNAc-GroP-RboP; PolyRboP-WTA; beta-Glycosylated WTA; (Ala)1 (Glc)1 (GlcNAc)1 (Gro)1 (ManNAc)1 (Rib-ol)2 (*)1 (P)3 (PP-Und)1; (GlcNAc)1 (Gro)2 (ManNAc)1 (P)2 (PP-Und)1; (GlcNAc)1 (Gro)2 (ManNAc)1 (Rib-ol)1 (*)1 (P)3 (PP-Und)1; alpha-O-GlcNAcylated WTA; (Ala)1 (GlcNAc)2 (Gro)2 (ManNAc)1 (Rib-ol)1 (*)1 (P)3 (PP-Und)1; beta-O-GlcNAcylated WTA; (Ala)1 (GlcNAc)2 (Gro)2 (ManNAc)1 (Rib-ol)1 (*)1 (P)3 (PP-Und)1; (GlcNAc)2 (Gro)2 (ManNAc)1 (Rib-ol)1 (*)1 (P)3 (PP-Und)1; (Ala)1 (GlcNAc)2 (Gro)2 (ManNAc)1 (Rib-ol)1 (*)1 (P)3 (PP-Und)1; (Ala)1 (Glc)1 (GlcNAc)1 (Gro)2 (ManNAc)1 (*)1 (P)2 (PP-Und)1; beta-Glc-DAG; Glc2-DAG; GroP-Glc2DAG; Polyglycerolphosphate lipoteichoic acid; (DAG)1 (Glc)2 (GlcNAc)1 (Gro)2 (*)1 (P)2; (Ala)1 (DAG)1 (Glc)2 (GlcNAc)1 (Gro)2 (*)1 (P)2; alpha-Glc-DAG; GalGlc-DAG; GroP-Gal-Glc-DAG; Polyglycerolphosphate lipoteichoic acid; Und-P-Gal; (DAG)1 (Gal)2 (Glc)1 (Gro)2 (*)1 (P)2; (Ala)1 (DAG)1 (Gal)2 (Glc)1 (Gro)2 (*)1 (P)2; UDP-AATGal; (FucNAc4N)1 (PP-Und)1; (FucNAc4N)1 (Glc)1 (PP-Und)1; (FucNAc4N)1 (Glc)1 (Rib-ol)1 (P)1 (PP-Und)1; (FucNAc4N)1 (GalNAc)1 (Glc)1 (Rib-ol)1 (P)1 (PP-Und)1; (FucNAc4N)1 (GalNAc)2 (Glc)1 (Rib-ol)1 (P)1 (PP-Und)1; (Cho)1 (FucNAc4N)1 (GalNAc)2 (Glc)1 (Rib-ol)1 (P)2 (PP-Und)1; (Cho)2 (FucNAc4N)1 (GalNAc)2 (Glc)1 (Rib-ol)1 (P)3 (PP-Und)1; (Cho)4 (FucNAc4N)2 (GalNAc)4 (Glc)2 (Rib-ol)2 (*)1 (P)6 (PP-Und)1; (Cho)4 (DAG)1 (FucNAc4N)2 (GalNAc)4 (Glc)3 (Rib-ol)2 (*)1 (P)6

Related pathways
Glycerolipid metabolism; Terpenoid backbone biosynthesis
